UDP-N-acetyl-alpha-D-glucosamine biosynthesis in Streptomyces harbinensis

Class: Nucleotide-sugar biosynthesis. Proteins placed by automatic annotation (unreviewed entries).

Sub-pathway: UDP-N-acetyl-alpha-D-glucosamine from N-acetyl-alpha-D-glucosamine 1-phosphate
Step 1 of 1: UDP-N-acetylglucosamine diphosphorylase (EC 2.7.7.23); glucosamine-1-phosphate N-acetyltransferase (EC 2.3.1.157). Genes: glmU (SAMN05444716_107261, A0A1I6VA71)
  N-acetyl-alpha-D-glucosamine 1-phosphate + UTP + H(+) = UDP-N-acetyl-alpha-D-glucosamine + diphosphate [RHEA:13509]
  alpha-D-glucosamine 1-phosphate + acetyl-CoA = N-acetyl-alpha-D-glucosamine 1-phosphate + CoA + H(+) [RHEA:13725]
